# RNA degradation - Desulfofundulus kuznetsovii
KEGG pathway dku03018
Organism: Desulfofundulus kuznetsovii (Prokaryotes > Bacteria > Clostridia > Desulfofundulus)
The steps and any description are KEGG's general ones. This genome's genes are matched to them by orthology.
Class: Genetic Information Processing > Folding, sorting and degradation

Genes:
Desku_3291: Enolase [K01689; EC 4.2.1.11]
Desku_2535: Polyribonucleotide nucleotidyltransferase [K00962; EC 2.7.7.8]
Desku_3458: transcription termination factor Rho [K03628]
Desku_2380: 2,3 cyclic-nucleotide 2-phosphodiesterase [K18682; EC 3.1.-.-]
Desku_2523: Ribocuclease J [K12574; EC 3.1.-.-]
Desku_1652: 6-phosphofructokinase [K00850; EC 2.7.1.11]
Desku_2660: Chaperone protein dnaK [K04043]
Desku_2906: 60 kDa chaperonin [K04077; EC 5.6.1.7]
Desku_1336: Protein hfq [K03666]
